A KEGG organism pathway
Organism: Pleuronectes platessa (European plaice) (Eukaryotes > Animals > Fishes > other Teleostei)
Genes are placed on KEGG's reference pathway by orthology. The organism may not use every step.

Reactions
- 2-Oxo-3-hydroxy-4-phosphobutanoate <=> O-Phospho-4-hydroxy-L-threonine. O-Phospho-4-hydroxy-L-threonine + 2-Oxoglutarate <=> 2-Oxo-3-hydroxy-4-phosphobutanoate + L-Glutamate (R05085, EC 2.6.1.52). Catalysed by phosphoserine aminotransferase: psat1 (128437848).
- Pyridoxine phosphate => Pyridoxal phosphate. Pyridoxine phosphate + Oxygen <=> Hydrogen peroxide + Pyridoxal phosphate (R00278, EC 1.4.3.5). Catalysed by pyridoxamine 5'-phosphate oxidase: pnpo (128427220).
- Pyridoxal => Pyridoxal phosphate. ATP + Pyridoxal <=> ADP + Pyridoxal phosphate (R00174, EC 2.7.1.35). Catalysed by pyridoxine kinase: 128453281, 128455466.
- Pyridoxal phosphate => Pyridoxal. Pyridoxal phosphate + H2O <=> Pyridoxal + Orthophosphate (R00173, EC 3.1.3.74). Catalysed by pyridoxal phosphatase: pdxp (128438249); pyridoxal phosphate phosphatase PHOSPHO2: phospho2 (128437821).
- Pyridoxal => 4-Pyridoxate. Pyridoxal + Oxygen + H2O <=> 4-Pyridoxate + Hydrogen peroxide (R01709, EC 1.2.3.1). Catalysed by aldehyde oxidase: aox5 (128430774), aox6 (128431041).
- Pyridoxine <=> Pyridoxal. Pyridoxine + Oxygen <=> Pyridoxal + Hydrogen peroxide (R01711, EC 1.4.3.5). Catalysed by pyridoxamine 5'-phosphate oxidase: pnpo.
- Pyridoxine => Pyridoxine phosphate. ATP + Pyridoxine <=> ADP + Pyridoxine phosphate (R01909, EC 2.7.1.35). Catalysed by pyridoxine kinase: 128453281, 128455466.
- Pyridoxine phosphate => Pyridoxine. Pyridoxine + Orthophosphate <=> Pyridoxine phosphate + H2O (R01911, EC 3.1.3.74). Catalysed by pyridoxal phosphatase: pdxp; pyridoxal phosphate phosphatase PHOSPHO2: phospho2.
- Pyridoxamine phosphate => Pyridoxal phosphate. Pyridoxamine phosphate + H2O + Oxygen <=> Pyridoxal phosphate + Ammonia + Hydrogen peroxide (R00277, EC 1.4.3.5). Catalysed by pyridoxamine 5'-phosphate oxidase: pnpo.
- Pyridoxamine <=> Pyridoxal. Pyridoxamine + H2O + Oxygen <=> Pyridoxal + Ammonia + Hydrogen peroxide (R01710, EC 1.4.3.5). Catalysed by pyridoxamine 5'-phosphate oxidase: pnpo.
- Pyridoxamine => Pyridoxamine phosphate. ATP + Pyridoxamine <=> ADP + Pyridoxamine phosphate (R02493, EC 2.7.1.35). Catalysed by pyridoxine kinase: 128453281, 128455466.
- Pyridoxamine phosphate => Pyridoxamine. Pyridoxamine + Orthophosphate <=> Pyridoxamine phosphate + H2O (R02494, EC 3.1.3.74). Catalysed by pyridoxal phosphatase: pdxp; pyridoxal phosphate phosphatase PHOSPHO2: phospho2.

Name of this pathway: Vitamin B6 metabolism - Pleuronectes platessa (European plaice)
KEGG pathway pplt00750
Class: Metabolism > Metabolism of cofactors and vitamins
